# Carbohydrate metabolism > sucrose metabolism > degradation > fructose kinase

Organism: Saccharum spontaneum
Source: MapMan bin assignment (PLAZA 5.0)

Genes assigned to this bin (13):
Sspon.03G0001350-1A, Sspon.03G0001350-1P, Sspon.03G0001350-2B, Sspon.03G0001350-3C, Sspon.06G0012930-1A, Sspon.06G0012930-1T, Sspon.06G0012930-2B, Sspon.06G0012930-3C, Sspon.06G0012930-4D, Sspon.08G0011020-1A, Sspon.08G0011020-2B, Sspon.08G0011020-3C, Sspon.08G0011020-4D

Identifier: 3.1.4.4
Parent bin: Carbohydrate metabolism > sucrose metabolism > degradation
